Glutathione biosynthesis in Pseudoramibacter porci

Class: Sulfur metabolism. Proteins placed by automatic annotation (unreviewed entries).

Sub-pathway: glutathione from L-cysteine and L-glutamate
Step 1 of 2: glutamate--cysteine ligase (EC 6.3.2.2). Genes: FYJ52_04180 (A0A7X2NFG0)
  L-cysteine + L-glutamate + ATP = gamma-L-glutamyl-L-cysteine + ADP + phosphate + H(+) [RHEA:13285]
